Organism: Thermoflexus hugenholtzii, genome GCF_018771565.1 (Chloroflexota); 6 of 11 orthologous groups of one pathway present.

- ThiD, Hydroxymethylpyrimidine/phosphomethylpyrimidine kinase (COG0351; EC 2.7.1.49;EC 2.7.4.7): KNN16_RS04995 (WP_299285327.1, 278 aa)
- ThiS, Sulfur carrier protein ThiS (COG2104): KNN16_RS00125 (WP_299287505.1, 75 aa), KNN16_RS07340 (WP_303900470.1, 65 aa)
- ThiE, Thiamine monophosphate synthase (COG0352; EC 2.5.1.3): KNN16_RS00135 (WP_303897964.1, 209 aa), KNN16_RS04990 (WP_303899499.1, 215 aa)
- ThiI, Adenylyl- and sulfurtransferase ThiI (COG0301; EC 2.8.1.4): KNN16_RS11175 (WP_273093292.1, 402 aa)
- ThiG, Thiazole synthase ThiGH, ThiG subunit (COG2022; EC 2.8.1.10): KNN16_RS00130 (WP_303897963.1, 256 aa)
- ThiN, Thiamine pyrophosphokinase (COG1564; EC 2.7.6.2): KNN16_RS02825 (WP_303898650.1, 210 aa)
Not found in this genome: ThiC (COG0422), ThiH (COG1060), ThiL (COG0611), ThiM (COG2145), ThiR (COG1992)

Pathway or system: Thiamine biosynthesis.
